Galactose metabolism in Salipiger profundus

Class: Carbohydrate metabolism. Proteins placed by automatic annotation (unreviewed entries).

Member: UDP-glucose 4-epimerase (EC 5.1.3.2). Genes: Ga0080559_TMP1658 (A0A1U7D2R1)
  UDP-alpha-D-glucose = UDP-alpha-D-galactose [RHEA:22168]
